IMP biosynthesis via de novo pathway in Actinosynnema pretiosum

Class: Purine metabolism. Proteins placed by automatic annotation (unreviewed entries).

Sub-pathway: IMP from 5-formamido-1-(5-phospho-D-ribosyl)imidazole-4-carboxamide
Step 1 of 1: IMP cyclohydrolase (EC 3.5.4.10); phosphoribosylaminoimidazolecarboxamide formyltransferase (EC 2.1.2.3). Genes: purH (CNX65_31915, A0A290ZEC8)
  IMP + H2O = 5-formamido-1-(5-phospho-D-ribosyl)imidazole-4-carboxamide [RHEA:18445]
  (6R)-10-formyltetrahydrofolate + 5-amino-1-(5-phospho-beta-D-ribosyl)imidazole-4-carboxamide = 5-formamido-1-(5-phospho-D-ribosyl)imidazole-4-carboxamide + (6S)-5,6,7,8-tetrahydrofolate [RHEA:22192]

Sub-pathway: N(1)-(5-phospho-D-ribosyl)glycinamide from 5-phospho-alpha-D-ribose 1-diphosphate
Step 1 of 2: amidophosphoribosyltransferase (EC 2.4.2.14). Genes: purF (CNX65_33910, A0A290ZHP5)
  5-phospho-beta-D-ribosylamine + L-glutamate + diphosphate = 5-phospho-alpha-D-ribose 1-diphosphate + L-glutamine + H2O [RHEA:14905]
Step 2 of 2: phosphoribosylamine--glycine ligase (EC 6.3.4.13). Genes: purD (CNX65_34115, A0A290ZFG4)
  5-phospho-beta-D-ribosylamine + glycine + ATP = N(1)-(5-phospho-beta-D-ribosyl)glycinamide + ADP + phosphate + H(+) [RHEA:17453]

Sub-pathway: N(2)-formyl-N(1)-(5-phospho-D-ribosyl)glycinamide from N(1)-(5-phospho-D-ribosyl)glycinamide (10-formyl THF route)
Step 1 of 1: phosphoribosylglycinamide formyltransferase 1 (EC 2.1.2.2). Genes: purN (CNX65_31920, A0A290ZEA6)
  N(1)-(5-phospho-beta-D-ribosyl)glycinamide + (6R)-10-formyltetrahydrofolate = N(2)-formyl-N(1)-(5-phospho-beta-D-ribosyl)glycinamide + (6S)-5,6,7,8-tetrahydrofolate + H(+) [RHEA:15053]

Sub-pathway: 5-amino-1-(5-phospho-D-ribosyl)imidazole from N(2)-formyl-N(1)-(5-phospho-D-ribosyl)glycinamide
Step 1 of 2: phosphoribosylformylglycinamidine synthase (EC 6.3.5.3). Genes: purS (CNX65_34000, A0A290ZFB3), purL (CNX65_33990, A0A290ZFE7)
  N(2)-formyl-N(1)-(5-phospho-beta-D-ribosyl)glycinamide + L-glutamine + ATP + H2O = 2-formamido-N(1)-(5-O-phospho-beta-D-ribosyl)acetamidine + L-glutamate + ADP + phosphate + H(+) [RHEA:17129]
Step 1 of 2: phosphoribosylformylglycinamidine synthase (EC 6.3.5.3); glutaminase (EC 3.5.1.2). Genes: purQ (CNX65_33995, A0A290ZFD9)
  N(2)-formyl-N(1)-(5-phospho-beta-D-ribosyl)glycinamide + L-glutamine + ATP + H2O = 2-formamido-N(1)-(5-O-phospho-beta-D-ribosyl)acetamidine + L-glutamate + ADP + phosphate + H(+) [RHEA:17129]
  L-glutamine + H2O = L-glutamate + NH4(+) [RHEA:15889]
Step 2 of 2: phosphoribosylformylglycinamidine cyclo-ligase (EC 6.3.3.1). Genes: purM (CNX65_33905, A0A290ZF69)
  2-formamido-N(1)-(5-O-phospho-beta-D-ribosyl)acetamidine + ATP = 5-amino-1-(5-phospho-beta-D-ribosyl)imidazole + ADP + phosphate + H(+) [RHEA:23032]

Sub-pathway: 5-amino-1-(5-phospho-D-ribosyl)imidazole-4-carboxylate from 5-amino-1-(5-phospho-D-ribosyl)imidazole (N5-CAIR route)
Step 1 of 2: 5-(carboxyamino)imidazole ribonucleotide synthase (EC 6.3.4.18). Genes: purK (CNX65_31275, A0A290ZE26)
  5-amino-1-(5-phospho-beta-D-ribosyl)imidazole + hydrogencarbonate + ATP = 5-carboxyamino-1-(5-phospho-D-ribosyl)imidazole + ADP + phosphate + 2 H(+) [RHEA:19317]
Step 2 of 2: 5-(carboxyamino)imidazole ribonucleotide mutase (EC 5.4.99.18). Genes: purE (CNX65_31270, A0A290ZHL1)
  5-carboxyamino-1-(5-phospho-D-ribosyl)imidazole + H(+) = 5-amino-1-(5-phospho-D-ribosyl)imidazole-4-carboxylate [RHEA:13193]

Sub-pathway: 5-amino-1-(5-phospho-D-ribosyl)imidazole-4-carboxamide from 5-amino-1-(5-phospho-D-ribosyl)imidazole-4-carboxylate
Step 1 of 2: phosphoribosylaminoimidazolesuccinocarboxamide synthase (EC 6.3.2.6). Genes: purC (CNX65_34025, A0A290ZFF7)
  5-amino-1-(5-phospho-D-ribosyl)imidazole-4-carboxylate + L-aspartate + ATP = (2S)-2-[5-amino-1-(5-phospho-beta-D-ribosyl)imidazole-4-carboxamido]succinate + ADP + phosphate + 2 H(+) [RHEA:22628]
Step 2 of 2: adenylosuccinate lyase (EC 4.3.2.2). Genes: CNX65_34050 (A0A290ZFG6)
  N(6)-(1,2-dicarboxyethyl)-AMP = fumarate + AMP [RHEA:16853]
  (2S)-2-[5-amino-1-(5-phospho-beta-D-ribosyl)imidazole-4-carboxamido]succinate = 5-amino-1-(5-phospho-beta-D-ribosyl)imidazole-4-carboxamide + fumarate [RHEA:23920]

Sub-pathway: formate from 10-formyl-5,6,7,8-tetrahydrofolate
Step 1 of 1: formyltetrahydrofolate deformylase (EC 3.5.1.10). Genes: purU (CNX65_33350, A0A290ZF37)
  (6R)-10-formyltetrahydrofolate + H2O = (6S)-5,6,7,8-tetrahydrofolate + formate + H(+) [RHEA:19833]
